One subsystem of EMBL GEMs Mycobacterium simiae MO323, a genome-scale metabolic model of Mycobacterium simiae MO323: 12 reactions and 4 genes.
The model file names no subsystems; reactions are grouped by the subsystem or pathway that their identifiers have in BiGG, VMH, KEGG or MetaCyc, so a group may be only a fragment of its pathway.

reaction | equation | compartment | EC | gene rule | PMID
FASm220 | 3 H+ + (S)-Methylmalonyl-CoA + 2 NADPH + Arachidic acid => CO2 + CoA + H2O + 2 NADP+ + Methyl behenic acid | cytosol | - | WP_061556320.1 | -
FASm240 | 3 H+ + (S)-Methylmalonyl-CoA + 2 NADPH + Methyl behenic acid => CO2 + CoA + H2O + 2 NADP+ + Dimethyl lignoceric acid | cytosol | - | WP_061556320.1 | -
FASm260 | 3 H+ + (S)-Methylmalonyl-CoA + 2 NADPH + Dimethyl lignoceric acid => CO2 + CoA + H2O + 2 NADP+ + Tri-methyl hexacosanoate | cytosol | - | WP_061556320.1 | -
FASm280 | 3 H+ + (S)-Methylmalonyl-CoA + 2 NADPH + Tri-methyl hexacosanoate => CO2 + CoA + H2O + 2 NADP+ + Tetra-methyl octacosanoate | cytosol | - | WP_061556320.1 | -
PDIMAS | 2 H+ + 2 Tetra-methyl octacosanoate + Phthiocerol A => 2 H2O + Phthiocerol dimycocerosate A (Mtb) | cytosol | - | WP_082811143.1 | -
ARACHTA | Acyl carrier protein + Arachidyl coenzyme A <=> CoA + Eicosanoyl-ACP (n-C20:0) | cytosol | - | - | -
PREPTHS | 14 H+ + 2 Malonyl-CoA + 2 (S)-Methylmalonyl-CoA + 10 NADPH + Eicosanoyl-ACP (n-C20:0) => 2 CO2 + 4 CoA + 5 H2O + 10 NADP+ + Phthiocerol precursor bound ACP | cytosol | - | - | -
PREPHACPH | H2O + Phthiocerol precursor bound ACP => Acyl carrier protein + H+ + Phthiocerol precursor | cytosol | - | WP_061558894.1 | -
PREPTTA | Acyl carrier protein + Phthiocerol precursor bound coenzyme A <=> CoA + Phthiocerol precursor bound ACP | cytosol | - | - | -
FACOALPREPH | ATP + CoA + Phthiocerol precursor => AMP + Diphosphate + Phthiocerol precursor bound coenzyme A | cytosol | - | WP_061558893.1 | -
PHTHDLS | H+ + Phthiocerol precursor => CO2 + Phthiodolone | cytosol | - | - | -
PHTHS | S-Adenosyl-L-methionine + NADPH + Phthiodolone => S-Adenosyl-L-homocysteine + NADP+ + Phthiocerol A | cytosol | - | - | -

Genes: WP_061558893.1, WP_061556320.1, WP_082811143.1, WP_061558894.1

Subsystem: Membrane Metabolism